# Taurine and hypotaurine metabolism - Kineothrix sp. MB12-C1
KEGG pathway kib00430
Organism: Kineothrix sp. MB12-C1 (Prokaryotes > Bacteria > Clostridia > Kineothrix)
The steps and any description are KEGG's general ones. This genome's genes are matched to them by orthology.
Only part of this genome's gene assignments is listed here.
Class: Metabolism > Metabolism of other amino acids

[Phosphate acetyltransferase-acetate kinase pathway, acetyl-CoA => acetate (module M00579, complete in this genome)]
Step 1: Acetyl-CoA <=> Acetyl phosphate. Acetyl-CoA + Orthophosphate <=> CoA + Acetyl phosphate (R00230, EC 2.3.1.8). Catalysed by phosphate acetyltransferase: pta (RBB56_17780).
Step 2: Acetyl phosphate <=> Acetate. ATP + Acetate <=> ADP + Acetyl phosphate (R00315, EC 2.7.2.1). Catalysed by acetate kinase: RBB56_09895.

[Modules complete in this genome]
Phosphate acetyltransferase-acetate kinase pathway, acetyl-CoA => acetate (M00579)
